Organism: Aegilops tauschii
Source: MapMan bin assignment (PLAZA 5.0)

Genes assigned to this bin (3):
- AET7Gv20754400
- AET2Gv21090800
- AET2Gv21093800

MapMan bin: Cell cycle organisation > DNA replication > preinitiation > DNA topoisomerase (TOP1)
Identifier: 13.2.1.5
Parent bin: Cell cycle organisation > DNA replication > preinitiation
